Phospholipid metabolism in Planococcus plakortidis

Class: Lipid metabolism. Proteins placed by automatic annotation (unreviewed entries).

Member: acyl phosphate:glycerol-3-phosphate acyltransferase (EC 2.3.1.275). Genes: plsY (BBI15_03930, A0A1C7E7H7)
  an acyl phosphate + sn-glycerol 3-phosphate = a 1-acyl-sn-glycero-3-phosphate + phosphate [RHEA:34075]
Member: phosphate acyltransferase (EC 2.3.1.274). Genes: plsX (BBI15_05390, A0A1C7E7H5)
  a fatty acyl-[ACP] + phosphate = an acyl phosphate + holo-[ACP] [RHEA:42292]
